L-glutamate degradation via mesaconate pathway in Paraburkholderia piptadeniae

Class: Amino-acid degradation. Proteins placed by automatic annotation (unreviewed entries).

Sub-pathway: acetate and pyruvate from L-glutamate
Step 2 of 4: methylaspartate ammonia-lyase (EC 4.3.1.2). Genes: BN2476_960101 (A0A1N7SU88)
  (2S,3S)-3-methyl-L-aspartate = mesaconate + NH4(+) [RHEA:12829]
